UDP-α-D-galacturonate biosynthesis I (from UDP-D-glucuronate)

Organism: Boechera stricta
Source: BstrictaCyc enzyme list, placed on PMN pathways by enzyme name (computationally predicted pathway/genome database)

Identifier: PWY-4861
Synonyms: UDP-galacturonic acid biosynthesis; UDP-GalA biosynthesis; UDP-D-galacturonate biosynthesis I (from UDP-D-glucuronate)
Pathway class: UDP-sugar Biosynthesis
Part of: UDP-sugars interconversion
Evidence in the reference record: computational

Summary (from the reference record of this pathway):
General Information: Galacturonate (GalA) is a major sugar residue of plant polysaccharides and a minor component of some plant arabinogalactan proteins [PMID 8727785]. GalA is also found in various cell-surface polysaccharides of different Gram-negative and Gram-positive bacteria (for review, see [PMID 15563616]). The incorporation of GalA into those polysaccharides is performed by transfer of the GalA residue from its activated nucleotide-sugar form: UDP-α-D-galacturonate (UDP-GalA). This nucleotide sugar is formed through the conversion of UDP-α-D-glucuronate (UDP-GlcA) to UDP-GalA by a nucleotide-sugar 4-epimerase. For some plants, the UDP-α-D-glucuronate biosynthesis (from myo-inositol) leading to the formation of UDP-GlcA from myo-inositol was shown to be a major source of UDP-GalA. However, myo-inositol is not always a quantitatively important source of carbon for cell wall uronide and pentose units.

Reactions in order:
1. UDP-α-D-glucuronate => UDP-α-D-galacturonate (EC 5.1.3.6; UDP-GLUCURONATE-4-EPIMERASE-RXN)
   enzyme: UDP-glucuronate 4-epimerase, encoded by Bostr.19424s0255, Bostr.7867s0895, Bostr.25993s0245, Bostr.25463s0087, Bostr.14547s0019, Bostr.5325s0120

Genes (6): Bostr.19424s0255, Bostr.7867s0895, Bostr.25993s0245, Bostr.25463s0087, Bostr.14547s0019, Bostr.5325s0120
